AGORA2 Blautia hansenii VPI C7 24 DSM 20583: Vitamin B2 metabolism
Organism: Blautia hansenii VPI C7 24 DSM 20583
11 reactions and 11 genes.

1. 3,4-Dihydroxy-2-butanone-4-phosphate synthase, EC 4.1.99.12
   D-ribulose 5-phosphate(2-) → 3,4-dihydroxy-2-butanone 4-phosphate + Formate + proton  (cytosol)
   Genes: 537007.6.1205_6.peg

2. riboflavin synthase, EC 2.5.1.9
   4-(1-D-Ribitylamino)-5-aminouracil + 3,4-dihydroxy-2-butanone 4-phosphate → 6,7-Dimethyl-8-(1-D-ribityl)lumazine + 2 Water + hydrogenphosphate  (cytosol)
   Genes: 537007.6.1206_8.peg

3. riboflavin synthase, EC 2.5.1.9
   2 6,7-Dimethyl-8-(1-D-ribityl)lumazine → 4-(1-D-Ribitylamino)-5-aminouracil + Riboflavin  (cytosol)
   Genes: 537007.6.1204_10.peg

4. Riboflavin Kinase, EC 2.7.1.26
   ATP + Riboflavin → ADP + FMN + proton  (cytosol)
   Genes: 537007.6.2538_17_19.peg

5. FMN Adenylyltransferase, EC 2.7.7.2
   ATP + FMN + proton → Flavin adenine dinucleotide oxidized + Diphosphate  (cytosol)
   Genes: 537007.6.2538_17_19.peg

6. FMN reductase, EC 1.5.1.29
   FMN + proton + Nicotinamide adenine dinucleotide phosphate - reduced → Reduced FMN + Nicotinamide adenine dinucleotide phosphate  (cytosol)
   Genes: 537007.6.peg.1727

7. diaminohydroxyphosphoribosylaminopryrimidine deaminase (25drapp), EC 3.5.4.26
   2,5-Diamino-6-(ribosylamino)-4-(3H)-pyrimidinone 5-phosphate + Water + proton → 5-Amino-6-(5-phosphoribosylamino)uracil + Ammonium  (cytosol)
   Genes: 537007.6.1203_2_5.peg

8. 5-amino-6-(5-phosphoribosylamino)uracil reductase, EC 1.1.1.193
   5-Amino-6-(5-phosphoribosylamino)uracil + proton + Nicotinamide adenine dinucleotide phosphate - reduced → 5-Amino-6-(5-phosphoribitylamino)uracil + Nicotinamide adenine dinucleotide phosphate  (cytosol)
   Genes: 537007.6.1203_2_5.peg

9. GTP cyclohydrolase II, EC 3.5.4.25
   GTP + 3 Water → 2,5-Diamino-6-hydroxy-4-(5-phosphoribosylamino)-pyrimidine + Formate + 2 proton + Diphosphate  (cytosol)
   Genes: 537007.6.1205_6.peg

10. diaminohydroxyphosphoribosylaminopyrimidine deaminase, EC 3.5.4.26
   2,5-Diamino-6-hydroxy-4-(5-phosphoribosylamino)-pyrimidine + Water + proton → 5-Amino-6-(5-phosphoribosylamino)uracil + Ammonium  (cytosol)
   Genes: 537007.6.peg.1203

11. GTP diphosphokinase, EC 2.7.6.5
   ATP + GTP → AMP + Guanosine 3-diphosphate 5-triphosphate + proton  (cytosol)
   Genes: 537007.6.peg.2298 or 537007.6.peg.2641 or 537007.6.peg.446 or 537007.6.peg.957